Organism: Cucumis sativus L.
Source: MapMan bin assignment (PLAZA 5.0)

4,6-dehydratase (1):
CsaV3_4G005740

Synthase (1):
CsaV3_2G007730

MapMan bin: Carbohydrate metabolism > nucleotide sugar biosynthesis > GDP-L-fucose biosynthesis > de novo biosynthesis
Identifier: 3.13.2.1
Parent bin: Carbohydrate metabolism > nucleotide sugar biosynthesis > GDP-L-fucose biosynthesis
Child terms with annotated genes: Carbohydrate metabolism > nucleotide sugar biosynthesis > GDP-L-fucose biosynthesis > de novo biosynthesis > GDP-D-mannose 4,6-dehydratase (MUR1) (1); Carbohydrate metabolism > nucleotide sugar biosynthesis > GDP-L-fucose biosynthesis > de novo biosynthesis > GDP-L-fucose synthase (1)
